Peptidoglycan recycling in Pseudomonas viridiflava ICMP 13104

Class: Cell wall biogenesis. Proteins placed by automatic annotation (unreviewed entries).

Member: anhydro-N-acetylmuramic acid kinase (EC 2.7.1.170). Genes: anmK (AO067_02015, A0A0W0IAF1)
  1,6-anhydro-N-acetyl-beta-muramate + ATP + H2O = N-acetyl-D-muramate 6-phosphate + ADP + H(+) [RHEA:24952]
Member: UDP-N-acetylmuramate L-alanyl-gamma-D-glutamyl-meso-2,6-diaminoheptanedioate ligase (EC 6.3.2.45). Genes: mpl (AO067_01400, A0A0W0HKU7)
  UDP-N-acetyl-alpha-D-muramate + L-alanyl-gamma-D-glutamyl-meso-2,6-diaminopimelate + ATP = UDP-N-acetyl-alpha-D-muramoyl-L-alanyl-gamma-D-glutamyl-meso-2,6-diaminopimelate + ADP + phosphate + H(+) [RHEA:29563]
Other members. Genes: nagZ (AO067_10750, A0A0W0HTT3)
